Tricarboxylic acid cycle in Pedobacter yulinensis

Class: Carbohydrate metabolism. Proteins placed by automatic annotation (unreviewed entries).

Sub-pathway: (S)-malate from fumarate
Step 1 of 1: fumarate hydratase (EC 4.2.1.2). Genes: fumC (C7T94_03470, A0A2T3HRW2)
  (S)-malate = fumarate + H2O [RHEA:12460]

Sub-pathway: oxaloacetate from (S)-malate (quinone route)
Step 1 of 1: malate dehydrogenase (quinone) (EC 1.1.5.4). Genes: mqo (C7T94_05595, A0A2T3HP15)
  (S)-malate + a quinone = a quinol + oxaloacetate [RHEA:46012]

Sub-pathway: isocitrate from oxaloacetate
Step 1 of 2: citrate synthase (unknown stereospecificity) (EC 2.3.3.16); citrate (Si)-synthase (EC 2.3.3.1). Genes: gltA (C7T94_09885, A0A2T3HKG1)
  oxaloacetate + acetyl-CoA + H2O = citrate + CoA + H(+) [RHEA:16845]
Step 2 of 2: aconitate hydratase (EC 4.2.1.3). Genes: C7T94_18585 (A0A2T3HGQ5)
  citrate = D-threo-isocitrate [RHEA:10336]

Sub-pathway: succinate from succinyl-CoA (ligase route)
Step 1 of 1: succinate--CoA ligase (ADP-forming) (EC 6.2.1.5); succinate--CoA ligase (GDP-forming) (EC 6.2.1.4). Genes: sucD (C7T94_18675, A0A2T3HGY5), sucC (C7T94_08185, A0A2T3HJR7)
  succinate + ATP + CoA = succinyl-CoA + ADP + phosphate [RHEA:17661]
  GTP + succinate + CoA = succinyl-CoA + GDP + phosphate [RHEA:22120]
